Organism: Aspergillus tubingensis CBS 134.48. Proteins placed by automatic annotation (unreviewed entries).

Sub-pathway: dimethylallyl diphosphate from isopentenyl diphosphate
Step 1 of 1: isopentenyl-diphosphate Delta-isomerase (EC 5.3.3.2). Genes: ASPTUDRAFT_52876 (A0A1L9NPI1)
  isopentenyl diphosphate = dimethylallyl diphosphate [RHEA:23284]

Pathway: dimethylallyl diphosphate biosynthesis (isoprenoid biosynthesis) in Aspergillus tubingensis CBS 134.48.
